EMBL GEMs Mycobacterium conspicuum DSM 44136: Fatty Acid Degradation
Organism: Mycobacterium conspicuum DSM 44136
3 reactions and 7 genes.
The model file names no subsystems; reactions are grouped by the subsystem or pathway that their identifiers have in BiGG, VMH, KEGG or MetaCyc, so a group may be only a fragment of its pathway.

- Crotonoyl-CoA + H+ + NADH -> Butanoyl-CoA + NAD+ in the cytosol. Acyl-CoA dehydrogenase (butanoyl-CoA) (EC 1.3.99.2), encoded by WP_085231497.1 or WP_085233094.1 or WP_085233195.1 or WP_085235512.1.
- H+ + Trans-Hex-2-enoyl-CoA + NADH -> Hexanoyl-CoA (n-C6:0CoA) + NAD+ in the cytosol. Acyl-CoA dehydrogenase (hexanoyl-CoA) (EC 1.3.1.44), encoded by WP_085231497.1 or WP_085233195.1.
- ATP + CoA + Tetradecanoate (n-C14:0) -> AMP + Diphosphate + Tetradecanoyl-CoA (n-C14:0CoA) in the cytosol. Fatty acid  CoA ligase  tetradecanoate, encoded by WP_085231433.1 or WP_085231557.1 or WP_085236669.1.